Hydrogen sulfide biosynthesis in Leucocoprinus leucothites

Class: Sulfur metabolism. Proteins placed by automatic annotation (unreviewed entries).

Sub-pathway: sulfite from sulfate
Step 1 of 3: sulfate adenylyltransferase (EC 2.7.7.4); adenylyl-sulfate kinase (EC 2.7.1.25). Genes: MET3 (D9756_007551, A0A8H5D2H2)
  sulfate + ATP + H(+) = adenosine 5'-phosphosulfate + diphosphate [RHEA:18133]
  adenosine 5'-phosphosulfate + ATP = 3'-phosphoadenylyl sulfate + ADP + H(+) [RHEA:24152]
Step 2 of 3: adenylyl-sulfate kinase (EC 2.7.1.25). Genes: D9756_005212 (A0A8H5FZH9)
  adenosine 5'-phosphosulfate + ATP = 3'-phosphoadenylyl sulfate + ADP + H(+) [RHEA:24152]
